Menaquinone biosynthesis in Pontibacter korlensis

Class: Quinol/quinone metabolism. Proteins placed by automatic annotation (unreviewed entries).

Sub-pathway: menaquinol from 1,4-dihydroxy-2-naphthoate
Step 1 of 2: 1,4-dihydroxy-2-naphthoate polyprenyltransferase (EC 2.5.1.74). Genes: menA (PKOR_11340, A0A0E3UZV2)
  an all-trans-polyprenyl diphosphate + 1,4-dihydroxy-2-naphthoate + H(+) = a 2-demethylmenaquinol + CO2 + diphosphate [RHEA:26478]
Step 2 of 2: demethylmenaquinone methyltransferase (EC 2.1.1.163). Genes: menG (PKOR_10300, A0A0E3ZHN0)
  a 2-demethylmenaquinol + S-adenosyl-L-methionine = a menaquinol + S-adenosyl-L-homocysteine + H(+) [RHEA:42640]

Not placed at a step:
Member: 2-succinyl-5-enolpyruvyl-6-hydroxy-3-cyclohexene-1-carboxylic-acid synthase (EC 2.2.1.9). Genes: menD (PKOR_21120, A0A0E3UYH2)
  isochorismate + 2-oxoglutarate + H(+) = 5-enolpyruvoyl-6-hydroxy-2-succinyl-cyclohex-3-ene-1-carboxylate + CO2 [RHEA:25593]
Member: 1,4-dihydroxy-2-naphthoyl-CoA synthase (EC 4.1.3.36). Genes: menB (PKOR_22465, A0A0E3ZH84)
  2-succinylbenzoyl-CoA + H(+) = 1,4-dihydroxy-2-naphthoyl-CoA + H2O [RHEA:26562]
